Pathway: Terpenoid backbone biosynthesis - Agrococcus sp. SGAir0287
KEGG pathway agg00900
Organism: Agrococcus sp. SGAir0287 (Prokaryotes > Bacteria > Actinomycetota > Agrococcus)
Genes are placed on KEGG's reference pathway by orthology. The organism may not use every step.
Class: Metabolism > Metabolism of terpenoids and polyketides

[C5 isoprenoid biosynthesis, mevalonate pathway (module M00095, complete in this genome)]
(1) Acetyl-CoA <=> Acetoacetyl-CoA. 2 Acetyl-CoA <=> CoA + Acetoacetyl-CoA (R00238, EC 2.3.1.9). Catalysed by acetyl-CoA C-acetyltransferase: C1N71_08885.
(2) Acetoacetyl-CoA + Acetyl-CoA => (S)-3-Hydroxy-3-methylglutaryl-CoA. (S)-3-Hydroxy-3-methylglutaryl-CoA + CoA <=> Acetyl-CoA + H2O + Acetoacetyl-CoA (R01978, EC 2.3.3.10). Catalysed by hydroxymethylglutaryl-CoA synthase: C1N71_05250.
(3) (S)-3-Hydroxy-3-methylglutaryl-CoA => (R)-Mevalonate. (R)-Mevalonate + CoA + 2 NADP+ <=> (S)-3-Hydroxy-3-methylglutaryl-CoA + 2 NADPH + 2 H+ (R02082, EC 1.1.1.34). Catalysed by hydroxymethylglutaryl-CoA reductase (NADPH): C1N71_05255.
(4) (R)-Mevalonate => (R)-5-Phosphomevalonate. ATP + (R)-Mevalonate <=> ADP + (R)-5-Phosphomevalonate (R02245, EC 2.7.1.36). Catalysed by mevalonate kinase: mvk (C1N71_05275).
(5) (R)-5-Phosphomevalonate => (R)-5-Diphosphomevalonate. ATP + (R)-5-Phosphomevalonate <=> ADP + (R)-5-Diphosphomevalonate (R03245, EC 2.7.4.2). Catalysed by phosphomevalonate kinase: C1N71_05265.
(6) (R)-5-Diphosphomevalonate => Isopentenyl diphosphate. ATP + (R)-5-Diphosphomevalonate <=> ADP + Orthophosphate + Isopentenyl diphosphate + CO2 (R01121, EC 4.1.1.33). Catalysed by diphosphomevalonate decarboxylase: mvaD (C1N71_05270).
(7) Isopentenyl diphosphate <=> Dimethylallyl diphosphate (R01123, EC 5.3.3.2). Catalysed by isopentenyl-diphosphate Delta-isomerase: C1N71_05260, C1N71_14180.

[C10-C20 isoprenoid biosynthesis, bacteria (module M00364, complete in this genome)]
(1) Dimethylallyl diphosphate + Isopentenyl diphosphate => Geranyl diphosphate. Dimethylallyl diphosphate + Isopentenyl diphosphate <=> Diphosphate + Geranyl diphosphate (R01658, EC 2.5.1.1). Catalysed by geranylgeranyl diphosphate synthase, type I: C1N71_08795.
(2) Geranyl diphosphate + Isopentenyl diphosphate => trans,trans-Farnesyl diphosphate. Geranyl diphosphate + Isopentenyl diphosphate <=> Diphosphate + trans,trans-Farnesyl diphosphate (R02003, EC 2.5.1.10). Catalysed by geranylgeranyl diphosphate synthase, type I: C1N71_08795.
(3) trans,trans-Farnesyl diphosphate + Isopentenyl diphosphate => Geranylgeranyl diphosphate. trans,trans-Farnesyl diphosphate + Isopentenyl diphosphate <=> Diphosphate + Geranylgeranyl diphosphate (R02061, EC 2.5.1.29). Catalysed by geranylgeranyl diphosphate synthase, type I: C1N71_08795.

[C5 isoprenoid biosynthesis, non-mevalonate pathway (module M00096, partly present)]
(1) D-Glyceraldehyde 3-phosphate + Pyruvate <=> 1-Deoxy-D-xylulose 5-phosphate. Reaction R05636. No gene is listed for this step.
(2) 1-Deoxy-D-xylulose 5-phosphate => 2-C-Methyl-D-erythritol 4-phosphate. Reaction R05688. No gene is listed for this step.
(3) 2-C-Methyl-D-erythritol 4-phosphate => 4-(Cytidine 5'-diphospho)-2-C-methyl-D-erythritol. 2-C-Methyl-D-erythritol 4-phosphate + CTP <=> 4-(Cytidine 5'-diphospho)-2-C-methyl-D-erythritol + Diphosphate (R05633, EC 2.7.7.60). Catalysed by 2-C-methyl-D-erythritol 4-phosphate cytidylyltransferase / 2-C-methyl-D-erythritol 2,4-cyclodiphosphate synthase: C1N71_11140.
(4) 4-(Cytidine 5'-diphospho)-2-C-methyl-D-erythritol => 2-Phospho-4-(cytidine 5'-diphospho)-2-C-methyl-D-erythritol. 4-(Cytidine 5'-diphospho)-2-C-methyl-D-erythritol + ATP <=> 2-Phospho-4-(cytidine 5'-diphospho)-2-C-methyl-D-erythritol + ADP (R05634, EC 2.7.1.148). Catalysed by 4-diphosphocytidyl-2-C-methyl-D-erythritol kinase: C1N71_10630.
(5) 2-Phospho-4-(cytidine 5'-diphospho)-2-C-methyl-D-erythritol => 2-C-Methyl-D-erythritol 2,4-cyclodiphosphate. 2-Phospho-4-(cytidine 5'-diphospho)-2-C-methyl-D-erythritol <=> 2-C-Methyl-D-erythritol 2,4-cyclodiphosphate + CMP (R05637, EC 4.6.1.12). Catalysed by 2-C-methyl-D-erythritol 4-phosphate cytidylyltransferase / 2-C-methyl-D-erythritol 2,4-cyclodiphosphate synthase: C1N71_11140.
(6) 2-C-Methyl-D-erythritol 2,4-cyclodiphosphate => 1-Hydroxy-2-methyl-2-butenyl 4-diphosphate. 2-C-Methyl-D-erythritol 2,4-cyclodiphosphate + 2 Reduced ferredoxin <=> 1-Hydroxy-2-methyl-2-butenyl 4-diphosphate + H2O + 2 Oxidized ferredoxin (R08689, EC 1.17.7.1). Catalysed by (E)-4-hydroxy-3-methylbut-2-enyl-diphosphate synthase: C1N71_09700. Alternatively: 1-Hydroxy-2-methyl-2-butenyl 4-diphosphate + H2O + Oxidized flavodoxin <=> 2-C-Methyl-D-erythritol 2,4-cyclodiphosphate + Reduced flavodoxin (R10859, EC 1.17.7.3). Catalysed by (E)-4-hydroxy-3-methylbut-2-enyl-diphosphate synthase: C1N71_09700.
(7) 1-Hydroxy-2-methyl-2-butenyl 4-diphosphate => Isopentenyl diphosphate. Reaction R05884. No gene is listed for this step.
(8) Isopentenyl diphosphate <=> Dimethylallyl diphosphate. Reaction R01123 (C1N71_05260, C1N71_14180), as in step 7 of module M00095.

[Further reactions]
- (S)-3-Hydroxy-3-methylglutaryl-CoA <=> (R)-Mevalonate. (R)-Mevalonate + CoA + 2 NAD+ <=> (S)-3-Hydroxy-3-methylglutaryl-CoA + 2 NADH + 2 H+ (R02081, EC 1.1.1.88). Catalysed by hydroxymethylglutaryl-CoA reductase: C1N71_01670.
- Geranyl diphosphate + Isopentenyl diphosphate => 2-cis,6-trans-Farnesyl diphosphate. Geranyl diphosphate + Isopentenyl diphosphate <=> 2-cis,6-trans-Farnesyl diphosphate + Diphosphate (R08528, EC 2.5.1.68). Catalysed by short-chain Z-isoprenyl diphosphate synthase: uppS (C1N71_10560).
- trans,trans-Farnesyl diphosphate => di-trans,poly-cis-Undecaprenyl diphosphate. trans,trans-Farnesyl diphosphate + 8 Isopentenyl diphosphate <=> di-trans,poly-cis-Undecaprenyl diphosphate + 8 Diphosphate (R06447, EC 2.5.1.31). Catalysed by undecaprenyl diphosphate synthase: C1N71_08375.

[Modules complete in this genome]
- C10-C20 isoprenoid biosynthesis, bacteria (M00364)
- C10-C20 isoprenoid biosynthesis, archaea (M00365)
- C5 isoprenoid biosynthesis, mevalonate pathway (M00095)
